Glycerolipid metabolism - Flavobacterium channae
KEGG pathway fcb00561
Organism: Flavobacterium channae (Prokaryotes > Bacteria > Bacteroidota > Flavobacterium)
Projected from a reference pathway through KEGG orthologs, so not all of it need apply to this organism.
Only part of this genome's gene assignments is listed here.
Class: Metabolism > Lipid metabolism

Reactions
- 1-Acyl-sn-glycerol 3-phosphate => Phosphatidate. Phosphatidate + CoA <=> 1-Acyl-sn-glycerol 3-phosphate + Acyl-CoA (R02241, EC 2.3.1.51). Catalysed by 1-acyl-sn-glycerol-3-phosphate acyltransferase: LOS89_12570, LOS89_12790.
- 1,2-Diacyl-sn-glycerol => Phosphatidate. ATP + 1,2-Diacyl-sn-glycerol <=> ADP + Phosphatidate (R02240, EC 2.7.1.107). Catalysed by diacylglycerol kinase (ATP): LOS89_05385.
